UDP-alpha-D-glucuronate biosynthesis in Streptosporangium roseum DSM 43021

Class: Nucleotide-sugar biosynthesis. Proteins placed by automatic annotation (unreviewed entries).

Sub-pathway: UDP-alpha-D-glucuronate from UDP-alpha-D-glucose
Step 1 of 1: UDP-glucose 6-dehydrogenase (EC 1.1.1.22). Genes: Sros_2368 (D2B183), Sros_0655 (D2B4J2), Sros_1344 (D2BEH6)
  UDP-alpha-D-glucose + 2 NAD(+) + H2O = UDP-alpha-D-glucuronate + 2 NADH + 3 H(+) [RHEA:23596]
